Organism: Nesterenkonia sandarakina. Proteins placed by automatic annotation (unreviewed entries).

Sub-pathway: protein N(6)-(lipoyl)lysine from octanoyl-[acyl-carrier-protein]
Step 2 of 2: lipoyl synthase (EC 2.8.1.8). Genes: lipA (AVL63_05355, A0A0W8IDB8)
  [[Fe-S] cluster scaffold protein carrying a second [4Fe-4S](2+) cluster] + N(6)-octanoyl-L-lysyl-[protein] + 2 oxidized [2Fe-2S]-[ferredoxin] + 2 S-adenosyl-L-methionine + 4 H(+) = [[Fe-S] cluster scaffold protein] + N(6)-[(R)-dihydrolipoyl]-L-lysyl-[protein] + 4 Fe(3+) + 2 hydrogen sulfide + 2 5'-deoxyadenosine + 2 L-methionine + 2 reduced [2Fe-2S]-[ferredoxin] [RHEA:16585]

Pathway: protein lipoylation via endogenous pathway (protein modification) in Nesterenkonia sandarakina.
